A KEGG organism pathway
Organism: Pseudoalteromonas rubra (Prokaryotes > Bacteria > other Gammaproteobacteria > Pseudoalteromonas)
Derived from the reference map by orthology, which does not show that the pathway is active here.

Reaction sequence 1 (genes listed for only part of it)
1. GTP => Formamidopyrimidine nucleoside triphosphate. GTP + H2O <=> Formamidopyrimidine nucleoside triphosphate (R00428, EC 3.5.4.16). Catalysed by GTP cyclohydrolase IA: AT705_12510; GTP cyclohydrolase IB: AT705_09650, AT705_15060.
2. Formamidopyrimidine nucleoside triphosphate => 2,5-Diaminopyrimidine nucleoside triphosphate. Formamidopyrimidine nucleoside triphosphate + H2O <=> 2,5-Diaminopyrimidine nucleoside triphosphate + Formate (R05046, EC 3.5.4.16). Catalysed by GTP cyclohydrolase IA: AT705_12510; GTP cyclohydrolase IB: AT705_09650, AT705_15060.
3. 2,5-Diaminopyrimidine nucleoside triphosphate <=> 2,5-Diamino-6-(5'-triphosphoryl-3',4'-trihydroxy-2'-oxopentyl)-amino-4-oxopyrimidine (R05048, EC 3.5.4.16). Catalysed by GTP cyclohydrolase IA: AT705_12510; GTP cyclohydrolase IB: AT705_09650, AT705_15060.
4. 2,5-Diamino-6-(5'-triphosphoryl-3',4'-trihydroxy-2'-oxopentyl)-amino-4-oxopyrimidine => 7,8-Dihydroneopterin 3'-triphosphate. 7,8-Dihydroneopterin 3'-triphosphate + H2O <=> 2,5-Diamino-6-(5'-triphosphoryl-3',4'-trihydroxy-2'-oxopentyl)-amino-4-oxopyrimidine (R04639, EC 3.5.4.16). Catalysed by GTP cyclohydrolase IA: AT705_12510; GTP cyclohydrolase IB: AT705_09650, AT705_15060.
5. 7,8-Dihydroneopterin 3'-triphosphate => Dihydroneopterin phosphate. 7,8-Dihydroneopterin 3'-triphosphate + H2O <=> Dihydroneopterin phosphate + Diphosphate (R04638, EC 3.6.1.67). Catalysed by dihydroneopterin triphosphate diphosphatase: AT705_20845.
6. Dihydroneopterin phosphate => 7,8-Dihydroneopterin. Reaction R04621. No gene is listed for this step.
  Alternative to steps 5-6: 7,8-Dihydroneopterin 3'-triphosphate => 7,8-Dihydroneopterin. 7,8-Dihydroneopterin 3'-triphosphate + 3 H2O <=> 7,8-Dihydroneopterin + 3 Orthophosphate (R04620, EC 3.1.3.1). Catalysed by alkaline phosphatase: AT705_10160, AT705_21960; alkaline phosphatase D: AT705_18015, AT705_22375.
7. 7,8-Dihydroneopterin => 6-(Hydroxymethyl)-7,8-dihydropterin. 7,8-Dihydroneopterin <=> Glycolaldehyde + 6-(Hydroxymethyl)-7,8-dihydropterin (R03504, EC 4.1.2.25). Catalysed by 7,8-dihydroneopterin aldolase/epimerase/oxygenase: folB (AT705_15750).
8. 6-(Hydroxymethyl)-7,8-dihydropterin => 6-Hydroxymethyl-7,8-dihydropterin diphosphate. ATP + 6-(Hydroxymethyl)-7,8-dihydropterin <=> AMP + 6-Hydroxymethyl-7,8-dihydropterin diphosphate (R03503, EC 2.7.6.3). Catalysed by 2-amino-4-hydroxy-6-hydroxymethyldihydropteridine diphosphokinase: AT705_09360, AT705_15755.
9. From the product of step 7: 6-(Hydroxymethyl)-7,8-dihydropterin => Dihydropteroate. 6-(Hydroxymethyl)-7,8-dihydropterin + 4-Aminobenzoate <=> Dihydropteroate + H2O (R03066, EC 2.5.1.15). Catalysed by dihydropteroate synthase: folP (AT705_00370).
10. From the product of step 8: 6-Hydroxymethyl-7,8-dihydropterin diphosphate => Dihydropteroate. 6-Hydroxymethyl-7,8-dihydropterin diphosphate + 4-Aminobenzoate <=> Diphosphate + Dihydropteroate (R03067, EC 2.5.1.15). Catalysed by dihydropteroate synthase: folP.
11. Dihydropteroate => Dihydrofolate. ATP + Dihydropteroate + L-Glutamate <=> ADP + Orthophosphate + Dihydrofolate (R02237, EC 6.3.2.12, 6.3.2.17). Catalysed by dihydrofolate synthase / folylpolyglutamate synthase: AT705_07115.
12. Dihydrofolate <=> Tetrahydrofolate. Tetrahydrofolate + NAD+ <=> Dihydrofolate + NADH + H+ (R00936, EC 1.5.1.3). Catalysed by dihydrofolate reductase: AT705_09585; dihydromonapterin reductase / dihydrofolate reductase: AT705_12515. Alternatively: Tetrahydrofolate + NADP+ <=> Dihydrofolate + NADPH + H+ (R00939, EC 1.5.1.3). Catalysed by dihydrofolate reductase: AT705_09585; dihydromonapterin reductase / dihydrofolate reductase: AT705_12515.

Reaction sequence 2
1. GTP => (8S)-3',8-Cyclo-7,8-dihydroguanosine 5'-triphosphate. GTP + S-Adenosyl-L-methionine + Reduced acceptor <=> (8S)-3',8-Cyclo-7,8-dihydroguanosine 5'-triphosphate + 5'-Deoxyadenosine + L-Methionine + Acceptor (R09394, EC 4.1.99.22). Catalysed by GTP 3',8-cyclase: moaA (AT705_19410).
2. (8S)-3',8-Cyclo-7,8-dihydroguanosine 5'-triphosphate => Precursor Z. (8S)-3',8-Cyclo-7,8-dihydroguanosine 5'-triphosphate + H2O <=> Precursor Z + Diphosphate (R11372, EC 4.6.1.17). Catalysed by cyclic pyranopterin monophosphate synthase: moaC (AT705_19370).
3. Precursor Z => Molybdopterin. Precursor Z + 2 Thiocarboxy-[sulfur-carrier protein] <=> Molybdopterin + 2 Sulfur-carrier protein (R09395, EC 2.8.1.12). Catalysed by molybdopterin synthase catalytic subunit: AT705_19380.
4. Molybdopterin => Adenylated molybdopterin. ATP + Molybdopterin <=> Diphosphate + Adenylated molybdopterin (R09726, EC 2.7.7.75). Catalysed by molybdopterin adenylyltransferase: AT705_19365.
5. Adenylated molybdopterin => Molybdoenzyme molybdenum cofactor. Adenylated molybdopterin + Molybdate <=> Molybdoenzyme molybdenum cofactor + AMP + H2O (R09735, EC 2.10.1.1). Catalysed by molybdopterin molybdotransferase: AT705_19385.

Reaction sequence 3 (genes listed for only part of it)
1. GTP => Formamidopyrimidine nucleoside triphosphate. Reaction R00428 (AT705_12510, AT705_09650, AT705_15060), as in step 1 of reaction sequence 1.
2. Formamidopyrimidine nucleoside triphosphate => 2,5-Diaminopyrimidine nucleoside triphosphate. Reaction R05046 (AT705_12510, AT705_09650, AT705_15060), as in step 2 of reaction sequence 1.
3. 2,5-Diaminopyrimidine nucleoside triphosphate => 2,5-Diamino-6-(5'-triphosphoryl-3',4'-trihydroxy-2'-oxopentyl)-amino-4-oxopyrimidine. Reaction R05048 (AT705_12510, AT705_09650, AT705_15060), as in step 3 of reaction sequence 1.
4. 2,5-Diamino-6-(5'-triphosphoryl-3',4'-trihydroxy-2'-oxopentyl)-amino-4-oxopyrimidine => 7,8-Dihydroneopterin 3'-triphosphate. Reaction R04639 (AT705_12510, AT705_09650, AT705_15060), as in step 4 of reaction sequence 1.
5. 7,8-Dihydroneopterin 3'-triphosphate => 6-Carboxy-5,6,7,8-tetrahydropterin. Reaction R09959. No gene is listed for this step.
6. 6-Carboxy-5,6,7,8-tetrahydropterin => 7-Carboxy-7-carbaguanine. 6-Carboxy-5,6,7,8-tetrahydropterin <=> 7-Carboxy-7-carbaguanine + Ammonia (R10002, EC 4.3.99.3). Catalysed by 7-carboxy-7-deazaguanine synthase: AT705_00420.
7. 7-Carboxy-7-carbaguanine => 7-Cyano-7-carbaguanine. 2 ATP + Ammonia + 7-Carboxy-7-carbaguanine <=> 2 AMP + 2 Diphosphate + 7-Cyano-7-carbaguanine (R09978, EC 6.3.4.20). Catalysed by 7-cyano-7-deazaguanine synthase: AT705_00415.
8. 7-Cyano-7-carbaguanine => 7-Aminomethyl-7-carbaguanine. 7-Aminomethyl-7-carbaguanine + 2 NADP+ <=> 7-Cyano-7-carbaguanine + 2 NADPH + 2 H+ (R07605, EC 1.7.1.13). Catalysed by 7-cyano-7-deazaguanine reductase: queF (AT705_07320).

Further reactions
  GTP => 2,5-Diamino-6-(5-phospho-D-ribosylamino)pyrimidin-4(3H)-one. GTP + 4 H2O <=> Formate + 2,5-Diamino-6-(5-phospho-D-ribosylamino)pyrimidin-4(3H)-one + 2 Orthophosphate (R00425, EC 3.5.4.25). Catalysed by GTP cyclohydrolase II: AT705_07655; 3,4-dihydroxy 2-butanone 4-phosphate synthase / GTP cyclohydrolase II: AT705_07385.
  7,8-Dihydroneopterin 3'-triphosphate <=> 7,8-Dihydromonapterin 3'-triphosphate (R11082, EC 5.1.99.7). Catalysed by D-erythro-7,8-dihydroneopterin triphosphate epimerase: folX (AT705_12505).
  7,8-Dihydroneopterin => 7,8-Dihydroxanthopterin. 7,8-Dihydroneopterin + Oxygen <=> 7,8-Dihydroxanthopterin + Formate + Glycolaldehyde (R11037, EC 1.13.11.81). Catalysed by 7,8-dihydroneopterin aldolase/epimerase/oxygenase: folB.
  7,8-Dihydroneopterin <=> 7,8-Dihydromonapterin (R11073, EC 5.1.99.8). Catalysed by 7,8-dihydroneopterin aldolase/epimerase/oxygenase: folB.
  7,8-Dihydromonapterin => 5,6,7,8-Tetrahydromonapterin. 5,6,7,8-Tetrahydromonapterin + NADP+ <=> 7,8-Dihydromonapterin + NADPH + H+ (R11019, EC 1.5.1.50). Catalysed by dihydromonapterin reductase / dihydrofolate reductase: AT705_12515.
  Dihydrofolate <=> Folate. Dihydrofolate + NAD+ <=> Folate + NADH + H+ (R02235, EC 1.5.1.3). Catalysed by dihydrofolate reductase: AT705_09585.
  Folate => Tetrahydrofolate. Tetrahydrofolate + 2 NAD+ <=> Folate + 2 NADH + 2 H+ (R00937, EC 1.5.1.3). Catalysed by dihydrofolate reductase: AT705_09585.
  Tetrahydrofolate <=> THF-L-glutamate. ATP + Tetrahydrofolate + L-Glutamate <=> ADP + Orthophosphate + THF-L-glutamate (R00942, EC 6.3.2.17). Catalysed by dihydrofolate synthase / folylpolyglutamate synthase: AT705_07115.
  Folate => Tetrahydrofolate. Tetrahydrofolate + 2 NADP+ <=> Folate + 2 NADPH + 2 H+ (R00940, EC 1.5.1.3). Catalysed by dihydrofolate reductase: AT705_09585.
  Dihydrofolate <=> Folate. Dihydrofolate + NADP+ <=> Folate + NADPH + H+ (R02236, EC 1.5.1.3). Catalysed by dihydrofolate reductase: AT705_09585.
  Tetrahydrobiopterin => 4a-Hydroxytetrahydrobiopterin. L-Phenylalanine + Tetrahydrobiopterin + Oxygen <=> L-Tyrosine + 4a-Hydroxytetrahydrobiopterin (R07211, EC 1.14.16.1). Catalysed by phenylalanine-4-hydroxylase: phhA (AT705_16930).
  4a-Hydroxytetrahydrobiopterin => Dihydrobiopterin. 4a-Hydroxytetrahydrobiopterin <=> Dihydrobiopterin + H2O (R04734, EC 4.2.1.96). Catalysed by 4a-hydroxytetrahydrobiopterin dehydratase: AT705_16935.
  7,8-Dihydrobiopterin => Tetrahydrobiopterin. Tetrahydrobiopterin + NADP+ <=> 7,8-Dihydrobiopterin + NADPH + H+ (R11765, EC 1.5.1.3). Catalysed by dihydrofolate reductase: AT705_09585.
  Chorismate => 4-Amino-4-deoxychorismate. Chorismate + L-Glutamine <=> 4-Amino-4-deoxychorismate + L-Glutamate (R01716, EC 2.6.1.85). Catalysed by para-aminobenzoate synthetase component I: AT705_04905.
  THF-polyglutamate <=> THF-polyglutamate. ATP + THF-polyglutamate(n) + L-Glutamate <=> ADP + Orthophosphate + THF-polyglutamate(n+1) (R04241, EC 6.3.2.17). Catalysed by dihydrofolate synthase / folylpolyglutamate synthase: AT705_07115.

Other genes on the map
  [EC:3.1.3.1]

Compounds on the reference map, across all species
GTP; Tetrahydrofolate; 5-Phospho-alpha-D-ribose 1-diphosphate; 4-Hydroxybenzoate; Chorismate; Glycolaldehyde; Dihydrobiopterin; Tetrahydrobiopterin; Dihydrofolate; Folate; 4-Aminobenzoate; Sepiapterin; Dihydropteroate; 5,6,7,8-Tetrahydromethanopterin; 6-(Hydroxymethyl)-7,8-dihydropterin; 2,5-Diamino-6-(5-phospho-D-ribosylamino)pyrimidin-4(3H)-one; Pyrimidodiazepine; 7,8-Dihydrobiopterin; THF-polyglutamate; 6-Pyruvoyltetrahydropterin; 6-Lactoyl-5,6,7,8-tetrahydropterin; 6-Hydroxymethyl-7,8-dihydropterin diphosphate; 7,8-Dihydroneopterin; 7,8-Dihydroneopterin 3'-triphosphate; Formamidopyrimidine nucleoside triphosphate; 2,5-Diaminopyrimidine nucleoside triphosphate; Molybdopterin; Dihydroneopterin phosphate; Neopterin; 7,8-Dihydromethanopterin; 2,5-Diamino-6-(5'-triphosphoryl-3',4'-trihydroxy-2'-oxopentyl)-amino-4-oxopyrimidine; Biopterin; THF-L-glutamate; 4-Amino-4-deoxychorismate; 4a-Hydroxytetrahydrobiopterin; 7-Cyano-7-carbaguanine; 7-Aminomethyl-7-carbaguanine; Molybdoenzyme molybdenum cofactor; Precursor Z; Tetrahydrosarcinapterin; Adenylated molybdopterin; Guanylyl molybdenum cofactor; 6-Carboxy-5,6,7,8-tetrahydropterin; 7-Carboxy-7-carbaguanine; L-threo-Tetrahydrobiopterin; 4-(beta-D-Ribofuranosyl)aniline 5'-phosphate; N-[(7,8-Dihydropterin-6-yl)methyl]-4-(beta-D-ribofuranosyl)aniline 5'-phosphate; 7,8-Dihydroneopterin 2'-phosphate; 7,8-Dihydroneopterin 2',3'-cyclic phosphate; 5,6,7,8-Tetrahydromonapterin; 7,8-Dihydromonapterin; 7,8-Dihydroxanthopterin; 7,8-Dihydromonapterin 3'-triphosphate; 4-(beta-D-Ribofuranosyl)phenol 5'-phosphate; (8S)-3',8-Cyclo-7,8-dihydroguanosine 5'-triphosphate; Cytidylyl molybdenum cofactor; Thio-molybdenum cofactor; 6-(1'-Hydroxy-2'-oxopropyl)-tetrahydropterin

The pathway described above: Folate biosynthesis - Pseudoalteromonas rubra
KEGG pathway prr00790
Class: Metabolism > Metabolism of cofactors and vitamins

Modules complete in this genome
  Tetrahydrofolate biosynthesis, GTP => THF (M00126)
  Molybdenum cofactor biosynthesis, GTP => molybdenum cofactor (M00880)

Related pathways
  Purine metabolism; Benzoate degradation; Phenylalanine, tyrosine and tryptophan biosynthesis; One carbon pool by folate; Methane metabolism
